# Hippo signaling pathway - multiple species - Capricornis sumatraensis (Sumatran serow)
KEGG pathway csum04392
Organism: Capricornis sumatraensis (Sumatran serow) (Eukaryotes > Animals > Mammals > Artiodactyla)
The steps and any description are KEGG's general ones. This genome's genes are matched to them by orthology.
Class: Environmental Information Processing > Signal transduction

Interactions and regulation (reference wiring, genes placed by orthology)
* DCHS1/DCHS2 indirectly activates the complex of WWC1 + NF2 + FRMD1/FRMD6.
* FAT4 indirectly activates the complex of WWC1 + NF2 + FRMD1/FRMD6.
* CSNK1E indirectly activates the complex of WWC1 + NF2 + FRMD1/FRMD6.
* WWC1 indirectly activates SAV1.
* AJUBA/LIMD1/WTIP inhibits SAV1 and LATS2/LATS1.
* LATS2/LATS1 inhibits YAP1/WWTR1 by phosphorylation.
* YAP1/WWTR1 binds TEAD3 group (TEAD3, TEAD4, TEAD1, TEAD2).
* DCHS1/DCHS2 indirectly activates the complex of WWC1 + NF2.
* FAT4 indirectly activates the complex of WWC1 + NF2.
* CSNK1E indirectly activates the complex of WWC1 + NF2.
* WWC1 indirectly activates SAV1.
* LATS2/LATS1 inhibits YAP1 by phosphorylation.
* YAP1 binds TEAD3 group.
* LATS2/LATS1 inhibits YAP1.
* PAK1 indirectly activates TEAD3 group.

Genes
* PAK1 (138082673): p21-activated kinase 1 [K04409; EC 2.7.11.1]
* MOB1A (138078003): MOB kinase activator 1 [K06685]
* MOB1B (138082085): MOB kinase activator 1 [K06685]
* LATS2 (138089069): serine/threonine-protein kinase LATS1/2 [K08791; EC 2.7.11.1]
* LATS1 (138089774): serine/threonine-protein kinase LATS1/2 [K08791; EC 2.7.11.1]
* CSNK1E (138078871): casein kinase 1, epsilon [K08960; EC 2.7.11.1]
* TEAD3 (138069673): transcriptional enhancer factor [K09448]
* TEAD4 (138078060): transcriptional enhancer factor [K09448]
* TEAD1 (138092483): transcriptional enhancer factor [K09448]
* TEAD2 (138095911): transcriptional enhancer factor [K09448]
* RASSF1 (138087018): Ras association domain-containing protein 1 [K09850]
* RASSF4 (138087174): Ras association domain-containing protein 2/4 [K09851]
* RASSF2 (138091286): Ras association domain-containing protein 2/4 [K09851]
* RASSF6 (138081854): Ras association domain-containing protein 6 [K09854]
* DCHS1 (138092396): protocadherin-16/23 [K16507]
* DCHS2 (138094109): protocadherin-16/23 [K16507]
* FAT4 (138093710): protocadherin Fat 4 [K16669]
* AJUBA (138072779): LIM domain-containing protein [K16682]
* LIMD1 (138087657): LIM domain-containing protein [K16682]
* WTIP (138096521): LIM domain-containing protein [K16682]
* NF2 (138093728): merlin [K16684]
* WWC1 (138085436): protein KIBRA [K16685]
* SAV1 (138073426): scaffold protein salvador [K16686]
* YAP1 (138093182): transcriptional coactivator YAP1 [K16687]
* WWTR1 (138088442): WW domain-containing transcription regulator protein 1 [K16820]
* FRMD1 (138089607): FERM domain-containing protein 1 [K16821]
* FRMD6 (138073266): FERM domain-containing protein 6 [K16822]
